# Solute transport > carrier-mediated transport > APC-type transporter superfamily > proton:urea symporter *(DUR)

Organism: Solanum tuberosum
Source: MapMan bin assignment (Mercator4 v7, UniTato)

Genes assigned to this bin (3):
- Soltu.DM.08G020930
- Soltu.DM.08G020450
- Soltu.DM.08G020700

Identifier: 24.2.3.7
Parent bin: Solute transport > carrier-mediated transport > APC-type transporter superfamily
